Ether lipid biosynthesis in Serilophus lunatus

Class: Glycerolipid metabolism. Proteins placed by automatic annotation (unreviewed entries).

Member: alkylglycerone-phosphate synthase (EC 2.5.1.26). Genes: Agps_1 (SERLUN_R03205, A0A7L1D4X7), Agps_0 (SERLUN_R03203, A0A7L1D4Y0), Agps_2 (SERLUN_R03207, A0A7L1D534)
  a long chain fatty alcohol + a 1-acylglycerone 3-phosphate = a 1-O-alkylglycerone 3-phosphate + a long-chain fatty acid + H(+) [RHEA:36171]
